# Mismatch repair - Mycobacterium paraterrae
KEGG pathway mpaa03430
Organism: Mycobacterium paraterrae (Prokaryotes > Bacteria > Actinomycetota > Mycobacterium)
Derived from the reference map by orthology, which does not show that the pathway is active here.
Class: Genetic Information Processing > Replication and repair

DNA mismatch repair (MMR) is a highly conserved biological pathway that plays a key role in maintaining genomic stability. MMR corrects DNA mismatches generated during DNA replication, thereby preventing mutations from becoming permanent in dividing cells. MMR also suppresses homologous recombination and was recently shown to play a role in DNA damage signaling. Defects in MMR are associated with genome-wide instability, predisposition to certain types of cancer including HNPCC, resistance to certain chemotherapeutic agents, and abnormalities in meiosis and sterility in mammalian systems. The Escherichia coli MMR pathway has been extensively studied and is well characterized. In E. coli, the mismatch-activated MutS-MutL-ATP complex licenses MutH to incise the nearest unmethylated GATC sequence. UvrD and an exonuclease generate a gap. This gap is filled by pol III and DNA ligase. The GATC sites are then methylated by Dam. Several human MMR proteins have been identified based on their homology to E. coli MMR proteins. These include human homologs of MutS and MutL. Although E. coli MutS and MutL proteins are homodimers, human MutS and MutL homologs are heterodimers. The role of hemimethylated dGATC sites as a signal for strand discrimination is not conserved from E. coli to human. Human MMR is presumed to be nick-directed in vivo, and is thought to discriminate daughter and template strands using a strand-specific nick.

Genes
pcrA (MKK62_04585): DNA helicase PcrA [K03657; EC 5.6.2.4]
MKK62_18250: ATP-dependent DNA helicase UvrD2 [K03657; EC 5.6.2.4]
MKK62_18275: DEAD/DEAH box helicase [K03657; EC 5.6.2.4]
xseA (MKK62_05745): exodeoxyribonuclease VII large subunit [K03601; EC 3.1.11.6]
MKK62_05740: exodeoxyribonuclease VII small subunit [K03602; EC 3.1.11.6]
ssb (MKK62_08155): single-stranded DNA-binding protein [K03111]
MKK62_26115: single-stranded DNA-binding protein [K03111]
dnaE (MKK62_13350): DNA polymerase III subunit alpha [K02337; EC 2.7.7.7]
dnaN (MKK62_00010): DNA polymerase III subunit beta [K02338; EC 2.7.7.7]
MKK62_01000: DNA polymerase III subunits gamma/tau [K02343; EC 2.7.7.7]
holA (MKK62_08645): DNA polymerase III subunit delta [K02340; EC 2.7.7.7]
MKK62_02045: DNA polymerase III subunit delta' [K02341; EC 2.7.7.7]
MKK62_01045: DEDDh family exonuclease [K02342; EC 2.7.7.7]
ligA (MKK62_16655): NAD-dependent DNA ligase LigA [K01972; EC 6.5.1.2]
